Organism: Vulgatibacter incomptus. Proteins placed by automatic annotation (unreviewed entries).

Member: 3-deoxy-8-phosphooctulonate synthase (EC 2.5.1.55). Genes: kdsA (AKJ08_2917, A0A0K1PG86)
  D-arabinose 5-phosphate + phosphoenolpyruvate + H2O = 3-deoxy-alpha-D-manno-2-octulosonate-8-phosphate + phosphate [RHEA:14053]

Pathway: lipopolysaccharide biosynthesis (bacterial outer membrane biogenesis) in Vulgatibacter incomptus.
